A KEGG organism pathway
Organism: Methylocapsa sp. D3K7 (Prokaryotes > Bacteria > Alphaproteobacteria > Methylocapsa)
Projected from a reference pathway through KEGG orthologs, so not all of it need apply to this organism.

## Reaction sequence 1 (genes listed for only part of it)
(1) GTP => 2,5-Diamino-6-(5-phospho-D-ribosylamino)pyrimidin-4(3H)-one. GTP + 4 H2O <=> Formate + 2,5-Diamino-6-(5-phospho-D-ribosylamino)pyrimidin-4(3H)-one + 2 Orthophosphate (R00425, EC 3.5.4.25). Catalysed by 3,4-dihydroxy 2-butanone 4-phosphate synthase / GTP cyclohydrolase II: ribB (QEV83_14660).
(2) 2,5-Diamino-6-(5-phospho-D-ribosylamino)pyrimidin-4(3H)-one => 5-Amino-6-(5'-phosphoribosylamino)uracil. 2,5-Diamino-6-(5-phospho-D-ribosylamino)pyrimidin-4(3H)-one + H2O <=> 5-Amino-6-(5'-phosphoribosylamino)uracil + Ammonia (R03459, EC 3.5.4.26). Catalysed by diaminohydroxyphosphoribosylaminopyrimidine deaminase / 5-amino-6-(5-phosphoribosylamino)uracil reductase: ribD (QEV83_00080).
(3) 5-Amino-6-(5'-phosphoribosylamino)uracil => 5-Amino-6-(5'-phospho-D-ribitylamino)uracil. 5-Amino-6-(5'-phospho-D-ribitylamino)uracil + NADP+ <=> 5-Amino-6-(5'-phosphoribosylamino)uracil + NADPH + H+ (R03458, EC 1.1.1.193). Catalysed by diaminohydroxyphosphoribosylaminopyrimidine deaminase / 5-amino-6-(5-phosphoribosylamino)uracil reductase: ribD.
(4) 5-Amino-6-(5'-phospho-D-ribitylamino)uracil => 5-Amino-6-(1-D-ribitylamino)uracil. Reaction R07280. No gene is listed for this step.
(5) New starting compound: D-Ribulose 5-phosphate => L-3,4-Dihydroxybutan-2-one 4-phosphate. D-Ribulose 5-phosphate <=> L-3,4-Dihydroxybutan-2-one 4-phosphate + Formate (R07281, EC 4.1.99.12). Catalysed by 3,4-dihydroxy 2-butanone 4-phosphate synthase / GTP cyclohydrolase II: ribB.
(6) 5-Amino-6-(1-D-ribitylamino)uracil + L-3,4-Dihydroxybutan-2-one 4-phosphate => 6,7-Dimethyl-8-(D-ribityl)lumazine. 5-Amino-6-(1-D-ribitylamino)uracil + L-3,4-Dihydroxybutan-2-one 4-phosphate <=> 6,7-Dimethyl-8-(D-ribityl)lumazine + 2 H2O + Orthophosphate (R04457, EC 2.5.1.78). Catalysed by 6,7-dimethyl-8-ribityllumazine synthase: ribH (QEV83_18805).
(7) 6,7-Dimethyl-8-(D-ribityl)lumazine => Riboflavin. 2 6,7-Dimethyl-8-(D-ribityl)lumazine <=> Riboflavin + 5-Amino-6-(1-D-ribitylamino)uracil (R00066, EC 2.5.1.9). Catalysed by riboflavin synthase: QEV83_00085.
(8) Riboflavin => FMN. ATP + Riboflavin <=> ADP + FMN (R00549, EC 2.7.1.26). Catalysed by riboflavin kinase / FMN adenylyltransferase: QEV83_08340.
(9) FMN => FAD. ATP + FMN <=> Diphosphate + FAD (R00161, EC 2.7.7.2). Catalysed by riboflavin kinase / FMN adenylyltransferase: QEV83_08340.

## Further reactions
- Reduced FMN => Dimethylbenzimidazole. Reduced FMN + Oxygen <=> Dimethylbenzimidazole + D-Erythrose 4-phosphate + H2O (R09083, EC 1.13.11.79). Catalysed by 5,6-dimethylbenzimidazole synthase: bluB (QEV83_02800).

This pathway is Riboflavin metabolism - Methylocapsa sp. D3K7.
KEGG pathway medk00740
Class: Metabolism > Metabolism of cofactors and vitamins
